Pathway: Thiamine metabolism - Francisella marina
KEGG pathway fmi00730
Organism: Francisella marina (Prokaryotes > Bacteria > other Gammaproteobacteria > Francisella)
The steps and any description are KEGG's general ones. This genome's genes are matched to them by orthology.
Class: Metabolism > Metabolism of cofactors and vitamins

Thiamine biosynthesis, plants, AIR (+ NAD+) => TMP/thiamine/TPP (module M00897, partly present)
1) Glycine + NAD+ => ADP-5-ethyl-4-methylthiazole-2-carboxylate. Reaction R10685. No gene is listed for this step.
2) ADP-5-ethyl-4-methylthiazole-2-carboxylate => 2-(2-Carboxy-4-methylthiazol-5-yl)ethyl phosphate. Reaction R10711. No gene is listed for this step.
3) New starting compound: Aminoimidazole ribotide => 4-Amino-2-methyl-5-(phosphooxymethyl)pyrimidine. Aminoimidazole ribotide + S-Adenosyl-L-methionine <=> 4-Amino-2-methyl-5-(phosphooxymethyl)pyrimidine + 5'-Deoxyadenosine + L-Methionine + Formate + CO (R03472, EC 4.1.99.17). Catalysed by phosphomethylpyrimidine synthase: thiC (F0R74_04570).
4) 4-Amino-2-methyl-5-(phosphooxymethyl)pyrimidine => 4-Amino-5-hydroxymethyl-2-methylpyrimidine diphosphate. ATP + 4-Amino-2-methyl-5-(phosphooxymethyl)pyrimidine <=> ADP + 4-Amino-5-hydroxymethyl-2-methylpyrimidine diphosphate (R04509, EC 2.7.4.7). Catalysed by hydroxymethylpyrimidine kinase / phosphomethylpyrimidine kinase / thiamine-phosphate diphosphorylase: thiD (F0R74_04550).
5) 4-Amino-5-hydroxymethyl-2-methylpyrimidine diphosphate + 2-(2-Carboxy-4-methylthiazol-5-yl)ethyl phosphate => Thiamin monophosphate. 4-Amino-5-hydroxymethyl-2-methylpyrimidine diphosphate + 2-(2-Carboxy-4-methylthiazol-5-yl)ethyl phosphate <=> Thiamin monophosphate + Diphosphate + CO2 (R10712, EC 2.5.1.3). Catalysed by hydroxymethylpyrimidine kinase / phosphomethylpyrimidine kinase / thiamine-phosphate diphosphorylase: thiD.
6) Thiamin monophosphate => Thiamine. Thiamin monophosphate + H2O <=> Thiamine + Orthophosphate (R02135, EC 3.1.3.100). Catalysed by ribosome biogenesis GTPase / thiamine phosphate phosphatase: rsgA (F0R74_01255).
7) Thiamine => Thiamin diphosphate. ATP + Thiamine <=> AMP + Thiamin diphosphate (R00619, EC 2.7.6.2). Catalysed by thiamine pyrophosphokinase: F0R74_01795.

Thiamine salvage pathway, HMP/HET => TMP (module M00899, partly present)
1) 5-(2-Hydroxyethyl)-4-methylthiazole => 4-Methyl-5-(2-phosphooxyethyl)thiazole. Reaction R04448. No gene is listed for this step.
2) New starting compound: 4-Amino-5-hydroxymethyl-2-methylpyrimidine => 4-Amino-2-methyl-5-(phosphooxymethyl)pyrimidine. ATP + 4-Amino-5-hydroxymethyl-2-methylpyrimidine <=> ADP + 4-Amino-2-methyl-5-(phosphooxymethyl)pyrimidine (R03471, EC 2.7.1.49). Catalysed by hydroxymethylpyrimidine kinase / phosphomethylpyrimidine kinase / thiamine-phosphate diphosphorylase: thiD.
3) 4-Amino-2-methyl-5-(phosphooxymethyl)pyrimidine => 4-Amino-5-hydroxymethyl-2-methylpyrimidine diphosphate. Reaction R04509 (thiD), as in step 4 of module M00897.
4) 4-Amino-5-hydroxymethyl-2-methylpyrimidine diphosphate + 4-Methyl-5-(2-phosphooxyethyl)thiazole => Thiamin monophosphate. 4-Amino-5-hydroxymethyl-2-methylpyrimidine diphosphate + 4-Methyl-5-(2-phosphooxyethyl)thiazole <=> Diphosphate + Thiamin monophosphate (R03223, EC 2.5.1.3). Catalysed by hydroxymethylpyrimidine kinase / phosphomethylpyrimidine kinase / thiamine-phosphate diphosphorylase: thiD.

Further reactions
- 1-Deoxy-D-xylulose 5-phosphate + Iminoglycine + Thiocarboxy-[sulfur-carrier protein] => 2-[(2R,5Z)-2-Carboxy-4-methylthiazol-5(2H)-ylidene]ethyl phosphate. 1-Deoxy-D-xylulose 5-phosphate + Iminoglycine + Thiocarboxy-[sulfur-carrier protein] <=> 2-[(2R,5Z)-2-Carboxy-4-methylthiazol-5(2H)-ylidene]ethyl phosphate + Sulfur-carrier protein + 2 H2O (R10247, EC 2.8.1.10). Catalysed by thiazole synthase: F0R74_04555.
- Glycine => Iminoglycine. Glycine + Oxygen <=> Iminoglycine + Hydrogen peroxide (R07463, EC 1.4.3.19). Catalysed by glycine oxidase: F0R74_04565.
- Thiamin diphosphate => Thiamin monophosphate. Thiamin diphosphate + H2O <=> Thiamin monophosphate + Orthophosphate (R00615, EC 3.6.1.-). Catalysed by ribosome biogenesis GTPase / thiamine phosphate phosphatase: rsgA.
- Thiamin diphosphate => Thiamin triphosphate. Thiamin diphosphate + ADP <=> Thiamin triphosphate + AMP (R11319, EC 2.7.4.3). Catalysed by adenylate kinase: F0R74_04205.
- D-Glyceraldehyde 3-phosphate + Pyruvate => 1-Deoxy-D-xylulose 5-phosphate. Pyruvate + D-Glyceraldehyde 3-phosphate <=> 1-Deoxy-D-xylulose 5-phosphate + CO2 (R05636, EC 2.2.1.7). Catalysed by 1-deoxy-D-xylulose-5-phosphate synthase: F0R74_03070.
- [Enzyme]-cysteine + L-Cysteine => [Enzyme]-S-sulfanylcysteine. [Enzyme]-cysteine + L-Cysteine <=> [Enzyme]-S-sulfanylcysteine + L-Alanine (R07460, EC 2.8.1.7). Catalysed by cysteine desulfurase: F0R74_05020.
